Chlorophyll a biosynthesis II

Organism: Olea europaea
Source: Plant Reactome R-OEU-1119605; GO: chlorophyll biosynthetic process (GO:0015995)

Inferred computationally, by protein orthology, from the curated rice pathway; names of forms and residue numbers follow that pathway's proteins.

Parent pathway: Cofactor biosyntheses

Steps in order:

1. geranylgeranyl-chlorophyll a+NADPH->dihydrogeranylgeranyl-chlorophyll a+NADP+
Reaction: geranylgeranyl-chlorophyll a + NADPH → dihydrogeranylgeranyl-chlorophyll a + NADP+
Compartment: plastid stroma
Catalyst: Homologues of geranylgeranyl reductase (LOC_OS02G51080.1)
Where:
  Homologues of geranylgeranyl reductase (LOC_OS02G51080.1) = any of OE9A112276, OE9A072866
Followed by: step 2

2. dihydrogeranylgeranyl-chlorophyll a+NADPH->tetrahydrogeranylgeranyl-chlorophyll a+NADP+
Reaction: dihydrogeranylgeranyl-chlorophyll a + NADPH → tetrahydrogeranylgeranyl-chlorophyll a + NADP+
Compartment: plastid stroma
Catalyst: Homologues of geranylgeranyl reductase (LOC_OS02G51080.1)
Followed by: step 3

3. tetrahydrogeranylgeranyl-chlorophyll a+NADPH->chlorophyll a+NADP+
Reaction: tetrahydrogeranylgeranyl-chlorophyll a + NADPH → chlorophyll a + NADP+
Compartment: plastid stroma
Catalyst: Homologues of geranylgeranyl reductase (LOC_OS02G51080.1)

Members (2): OE9A072866, OE9A112276